A KEGG organism pathway
Organism: Acidithiobacillus sp. YTS05 (Prokaryotes > Bacteria > other Pseudomonadota > Acidithiobacillus)
Projected from a reference pathway through KEGG orthologs, so not all of it need apply to this organism.

[Genes]
- MQE22_09685: peptidase M15 [K08641; EC 3.4.13.22]
- MQE22_11520: D-alanine--D-alanine ligase [K01921; EC 6.3.2.4]
- MQE22_11485: UDP-N-acetylmuramoyl-tripeptide--D-alanyl-D-alanine ligase [K01929; EC 6.3.2.10]
- mraY (MQE22_11490): phospho-N-acetylmuramoyl-pentapeptide-transferase [K01000; EC 2.7.8.13]
- murG (MQE22_11505): undecaprenyldiphospho-muramoylpentapeptide beta-N-acetylglucosaminyltransferase [K02563; EC 2.4.1.227]

This pathway is Vancomycin resistance - Acidithiobacillus sp. YTS05.
KEGG pathway aciy01502
Class: Human Diseases > Drug resistance: antimicrobial

Vancomycin (VCM) is a glycopeptide antibiotic agent that inhibits the synthesis of peptidolgycan in the production of bacterial cell walls. It is active in most Gram-positive bacteria and acts by binding to the D-Ala-D-Ala C-terminus of pentapeptide, thus blocking the addition of subunits to the peptidoglycan backbone. The resistance to VCM was first described among enterococci in the late 1980s in Europe. Subsequently, vancomycin-resistant enteococci (VRE) have been observed in many countries. The genes encoding resistance are carried on plasmids that can tranfer themselves from cell to cell and on tranponsons that can jump from plamids to the chromosome. Up to now, at least six resistance operon types are characterized, namely VanA, VanB, VanC, VanD, VanE and VanG. The VanA and VanB operons are detected on plasmids or in the chromosome, whereas the rest are found in the chromosome. In addition, Streptomyces, which is non-pathogenic, non-glycopeptide-producing actinomycete, also shows high-level resistance to VCM. In Streptomyces, novel genes (vanK and vanJ) are characterized with no counterparts found in the resistance clusters of pathogenic bacteria. The expression of vancomycin resistance pathway is induced by the VanS-VanR two component system, and D-Ala-D-Lac or D-Ala-D-Ser dipsipeptides are formed in place of D-Ala-D-Ala dipeptide. Thus, VCM cannot bind to pentadepsipeptide[D-Lac] or pentadepsipeptide[D-Ser]. The D-Ala-D-Lac variation shows high levels of resistance to VCM, especially in VanA type, wheras the D-Ala-D-Ser variation shows low levels of resistance. The modified pepidoglycan can interact with cross-linking enzymes (PBPs), thus cell wall is successfully formed.
